One subsystem of Gut microbiome atlas model msp_1031, a genome-scale metabolic model of unclassified Sutterella (metagenomic species pangenome msp_1031): 6 reactions.
The model file names no subsystems; reactions are grouped by the subsystem or pathway that their identifiers have in BiGG, VMH, KEGG or MetaCyc, so a group may be only a fragment of its pathway.

- NADPH + H+ + 3-Oxostearoyl-CoA → NADP + 3-Hydroxystearoyl-CoA in the cytosol. rxn07573 (EC 1.1.1.-), no gene assigned.
- H2O + strcoa → CoA + H+ + ocdca in the cytosol. fatty-acid-CoA thioesterase (octadecanoate) (EC 3.1.2.2), no gene assigned.
- H2O + Oleoyl-CoA → CoA + H+ + Oleate in the cytosol. Oleoyl-CoA hydrolase (EC 3.1.2.2), no gene assigned.
- H2O + Linoleoyl-CoA → CoA + H+ + Linoleate in the cytosol. Linoleoyl-CoA hydrolase (EC 3.1.2.2), no gene assigned.
- H2O + alpha-Linolenoyl-CoA → CoA + H+ + Linolenate in the cytosol. rxn11713 (EC 3.1.2.2), no gene assigned.
- H2O + gamma-Linolenoyl-CoA → CoA + H+ + Gamolenic acid in the cytosol. rxn11716 (EC 3.1.2.2), no gene assigned.

Subsystem: Biosynthesis of unsaturated fatty acids